(R)-pantothenate biosynthesis in Corynebacterium lowii

Class: Cofactor biosynthesis. Proteins placed by automatic annotation (unreviewed entries).

Sub-pathway: (R)-pantoate from 3-methyl-2-oxobutanoate
Step 1 of 2: 3-methyl-2-oxobutanoate hydroxymethyltransferase (EC 2.1.2.11). Genes: panB (Clow_00312, A0A0Q0YK83)
  (6R)-5,10-methylene-5,6,7,8-tetrahydrofolate + 3-methyl-2-oxobutanoate + H2O = 2-dehydropantoate + (6S)-5,6,7,8-tetrahydrofolate [RHEA:11824]

Sub-pathway: (R)-pantothenate from (R)-pantoate and beta-alanine
Step 1 of 1: pantoate--beta-alanine ligase (AMP-forming) (EC 6.3.2.1). Genes: panC_2 (Clow_01549, A0A0Q0Z9A5), panC_1 (Clow_00311, A0A0Q1E3J3)
  (R)-pantoate + beta-alanine + ATP = (R)-pantothenate + AMP + diphosphate + H(+) [RHEA:10912]
